Organism: Lactuca sativa
Source: MapMan bin assignment (PLAZA 5.0)

Genes assigned to this bin (13):
Lsat_1_v5_gn_3_10421, Lsat_1_v5_gn_3_139520, Lsat_1_v5_gn_2_125581, Lsat_1_v5_gn_6_13301, Lsat_1_v5_gn_8_103121, Lsat_1_v5_gn_5_48780, Lsat_1_v5_gn_8_13081, Lsat_1_v5_gn_6_64620, Lsat_1_v5_gn_7_1400, Lsat_1_v5_gn_3_17760, Lsat_1_v5_gn_9_37560, Lsat_1_v5_gn_2_134680, Lsat_1_v5_gn_1_110180

MapMan bin: Phytohormone action > abscisic acid > perception and signalling > receptor activities > cytoplasm-localized receptor complex > receptor component PYL/RCAR
Identifier: 11.1.2.1.1.1
Parent bin: Phytohormone action > abscisic acid > perception and signalling > receptor activities > cytoplasm-localized receptor complex
